MapMan bin: Cytoskeleton organisation > nuclear dynamics
Species: Zea mays
Database: MapMan bin assignment (PLAZA 5.0)
Identifier: 20.4
Parent bin: Cytoskeleton organisation
Child terms with annotated genes: Cytoskeleton organisation > nuclear dynamics > nuclear envelope to cytoskeleton bridging (2); Cytoskeleton organisation > nuclear dynamics > nuclear movement (6); Cytoskeleton organisation > nuclear dynamics > nuclear shape determination (14)

Cytoskeleton organisation > nuclear dynamics > nuclear envelope to cytoskeleton bridging (2):
- LOC100274885 (uncharacterized LOC100274885)
- LOC100383715 (uncharacterized LOC100383715)

Cytoskeleton organisation > nuclear dynamics > nuclear movement (6):
- LOC100275686 (uncharacterized LOC100275686)
- LOC100278416 (uncharacterized LOC100278416)
- LOC100279277 (uncharacterized LOC100279277)
- LOC100280181 (uncharacterized LOC100280181)
- LOC100280374 (uncharacterized LOC100280374)
- LOC100283381 (uncharacterized LOC100283381)

Cytoskeleton organisation > nuclear dynamics > nuclear shape determination (14):
- LOC100191866 (uncharacterized LOC100191866)
- LOC100216960 (uncharacterized LOC100216960)
- LOC100272375 (uncharacterized LOC100272375)
- LOC100275558 (uncharacterized LOC100275558)
- LOC100275605 (uncharacterized LOC100275605)
- LOC100280680 (membrane protein-like)
- LOC100282727 (plant IF-like protein)
- LOC100382443 (uncharacterized LOC100382443)
- LOC100502541 (uncharacterized LOC100502541)
- LOC103650935 (uncharacterized LOC103650935)
- LOC103653975 (protein CROWDED NUCLEI 1)
- Zm00001eb052040
- Zm00001eb075980
- Zm00001eb080250
